A KEGG organism pathway
Organism: Rana temporaria (common frog) (Eukaryotes > Animals > Amphibians > Anura) (part 1 of 4)
Projected from a reference pathway through KEGG orthologs, so not all of it need apply to this organism.

## Genes
  120919746: 18S ribosomal RNA [K01979]
  120919747: 18S ribosomal RNA [K01979]
  120910757: 5S ribosomal RNA [K01981]
  120910758: 5S ribosomal RNA [K01981]
  120910759: 5S ribosomal RNA [K01981]
  120910760: 5S ribosomal RNA [K01981]
  120910761: 5S ribosomal RNA [K01981]
  120910762: 5S ribosomal RNA [K01981]
  120910763: 5S ribosomal RNA [K01981]
  120910764: 5S ribosomal RNA [K01981]
  120910765: 5S ribosomal RNA [K01981]
  120910766: 5S ribosomal RNA [K01981]
  120910767: 5S ribosomal RNA [K01981]
  120910768: 5S ribosomal RNA [K01981]
  120910769: 5S ribosomal RNA [K01981]
  120910770: 5S ribosomal RNA [K01981]
  120910771: 5S ribosomal RNA [K01981]
  120910772: 5S ribosomal RNA [K01981]
  120910773: 5S ribosomal RNA [K01981]
  120910774: 5S ribosomal RNA [K01981]
  120910775: 5S ribosomal RNA [K01981]
  120910776: 5S ribosomal RNA [K01981]
  120910777: 5S ribosomal RNA [K01981]
  120910778: 5S ribosomal RNA [K01981]
  120910779: 5S ribosomal RNA [K01981]
  120910780: 5S ribosomal RNA [K01981]
  120910781: 5S ribosomal RNA [K01981]
  120910782: 5S ribosomal RNA [K01981]
  120910783: 5S ribosomal RNA [K01981]
  120910784: 5S ribosomal RNA [K01981]
  120910785: 5S ribosomal RNA [K01981]
  120910786: 5S ribosomal RNA [K01981]
  120910787: 5S ribosomal RNA [K01981]
  120910788: 5S ribosomal RNA [K01981]
  120910789: 5S ribosomal RNA [K01981]
  120910790: 5S ribosomal RNA [K01981]
  120910791: 5S ribosomal RNA [K01981]
  120910792: 5S ribosomal RNA [K01981]
  120910793: 5S ribosomal RNA [K01981]
  120910794: 5S ribosomal RNA [K01981]
  120910795: 5S ribosomal RNA [K01981]
  120910796: 5S ribosomal RNA [K01981]
  120910797: 5S ribosomal RNA [K01981]
  120910798: 5S ribosomal RNA [K01981]
  120910799: 5S ribosomal RNA [K01981]
  120910800: 5S ribosomal RNA [K01981]
  120910801: 5S ribosomal RNA [K01981]
  120910802: 5S ribosomal RNA [K01981]
  120910803: 5S ribosomal RNA [K01981]
  120910804: 5S ribosomal RNA [K01981]
  120910805: 5S ribosomal RNA [K01981]
  120910806: 5S ribosomal RNA [K01981]
  120910807: 5S ribosomal RNA [K01981]
  120910808: 5S ribosomal RNA [K01981]
  120910809: 5S ribosomal RNA [K01981]
  120910810: 5S ribosomal RNA [K01981]
  120910811: 5S ribosomal RNA [K01981]
  120910812: 5S ribosomal RNA [K01981]
  120910813: 5S ribosomal RNA [K01981]
  120910814: 5S ribosomal RNA [K01981]
  120910815: 5S ribosomal RNA [K01981]
  120910816: 5S ribosomal RNA [K01981]
  120910817: 5S ribosomal RNA [K01981]
  120910818: 5S ribosomal RNA [K01981]
  120910819: 5S ribosomal RNA [K01981]
  120910820: 5S ribosomal RNA [K01981]
  120910821: 5S ribosomal RNA [K01981]
  120910822: 5S ribosomal RNA [K01981]
  120910823: 5S ribosomal RNA [K01981]
  120910824: 5S ribosomal RNA [K01981]
  120910825: 5S ribosomal RNA [K01981]
  120910826: 5S ribosomal RNA [K01981]
  120910827: 5S ribosomal RNA [K01981]
  120910828: 5S ribosomal RNA [K01981]
  120910830: 5S ribosomal RNA [K01981]
  120910831: 5S ribosomal RNA [K01981]
  120910832: 5S ribosomal RNA [K01981]
  120910833: 5S ribosomal RNA [K01981]
  120910834: 5S ribosomal RNA [K01981]
  120910835: 5S ribosomal RNA [K01981]
  120910836: 5S ribosomal RNA [K01981]
  120910837: 5S ribosomal RNA [K01981]
  120910838: 5S ribosomal RNA [K01981]
  120910839: 5S ribosomal RNA [K01981]
  120910840: 5S ribosomal RNA [K01981]
  120910841: 5S ribosomal RNA [K01981]
  120910842: 5S ribosomal RNA [K01981]
  120910843: 5S ribosomal RNA [K01981]
  120910844: 5S ribosomal RNA [K01981]
  120910845: 5S ribosomal RNA [K01981]
  120910846: 5S ribosomal RNA [K01981]
  120910847: 5S ribosomal RNA [K01981]
  120910848: 5S ribosomal RNA [K01981]
  120910849: 5S ribosomal RNA [K01981]
  120910850: 5S ribosomal RNA [K01981]
  120910851: 5S ribosomal RNA [K01981]
  120910852: 5S ribosomal RNA [K01981]
  120910853: 5S ribosomal RNA [K01981]
  120910854: 5S ribosomal RNA [K01981]
  120910855: 5S ribosomal RNA [K01981]
  120910856: 5S ribosomal RNA [K01981]
  120910857: 5S ribosomal RNA [K01981]
  120910858: 5S ribosomal RNA [K01981]
  120910859: 5S ribosomal RNA [K01981]
  120910860: 5S ribosomal RNA [K01981]
  120910861: 5S ribosomal RNA [K01981]
  120910862: 5S ribosomal RNA [K01981]
  120910863: 5S ribosomal RNA [K01981]
  120910864: 5S ribosomal RNA [K01981]
  120910865: 5S ribosomal RNA [K01981]
  120910866: 5S ribosomal RNA [K01981]
  120910867: 5S ribosomal RNA [K01981]
  120910868: 5S ribosomal RNA [K01981]
  120910869: 5S ribosomal RNA [K01981]
  120910870: 5S ribosomal RNA [K01981]
  120910871: 5S ribosomal RNA [K01981]
  120910872: 5S ribosomal RNA [K01981]
  120910873: 5S ribosomal RNA [K01981]
  120910874: 5S ribosomal RNA [K01981]
  120910876: 5S ribosomal RNA [K01981]
  120910877: 5S ribosomal RNA [K01981]
  120910878: 5S ribosomal RNA [K01981]
  120910879: 5S ribosomal RNA [K01981]
  120910880: 5S ribosomal RNA [K01981]
  120910881: 5S ribosomal RNA [K01981]
  120910882: 5S ribosomal RNA [K01981]
  120910883: 5S ribosomal RNA [K01981]
  120910884: 5S ribosomal RNA [K01981]
  120910885: 5S ribosomal RNA [K01981]
  120910887: 5S ribosomal RNA [K01981]
  120910888: 5S ribosomal RNA [K01981]
  120910889: 5S ribosomal RNA [K01981]
  120910890: 5S ribosomal RNA [K01981]
  120910891: 5S ribosomal RNA [K01981]
  120910892: 5S ribosomal RNA [K01981]
  120910893: 5S ribosomal RNA [K01981]
  120910894: 5S ribosomal RNA [K01981]
  120910895: 5S ribosomal RNA [K01981]
  120910896: 5S ribosomal RNA [K01981]
  120910897: 5S ribosomal RNA [K01981]
  120910898: 5S ribosomal RNA [K01981]
  120910899: 5S ribosomal RNA [K01981]
  120910900: 5S ribosomal RNA [K01981]
  120910901: 5S ribosomal RNA [K01981]
  120910903: 5S ribosomal RNA [K01981]
  120910904: 5S ribosomal RNA [K01981]
  120910905: 5S ribosomal RNA [K01981]
  120910906: 5S ribosomal RNA [K01981]
  120910907: 5S ribosomal RNA [K01981]
  120910908: 5S ribosomal RNA [K01981]
  120910909: 5S ribosomal RNA [K01981]
  120910910: 5S ribosomal RNA [K01981]
  120910911: 5S ribosomal RNA [K01981]
  120910912: 5S ribosomal RNA [K01981]
  120910913: 5S ribosomal RNA [K01981]
  120910914: 5S ribosomal RNA [K01981]
  120910915: 5S ribosomal RNA [K01981]
  120910916: 5S ribosomal RNA [K01981]
  120910917: 5S ribosomal RNA [K01981]
  120910919: 5S ribosomal RNA [K01981]
  120910920: 5S ribosomal RNA [K01981]
  120910921: 5S ribosomal RNA [K01981]
  120910922: 5S ribosomal RNA [K01981]
  120910923: 5S ribosomal RNA [K01981]
  120910924: 5S ribosomal RNA [K01981]
  120910925: 5S ribosomal RNA [K01981]
  120910926: 5S ribosomal RNA [K01981]
  120910927: 5S ribosomal RNA [K01981]
  120910928: 5S ribosomal RNA [K01981]
  120910929: 5S ribosomal RNA [K01981]
  120910930: 5S ribosomal RNA [K01981]
  120910931: 5S ribosomal RNA [K01981]
  120910932: 5S ribosomal RNA [K01981]
  120910933: 5S ribosomal RNA [K01981]
  120910935: 5S ribosomal RNA [K01981]
  120910936: 5S ribosomal RNA [K01981]
  120910937: 5S ribosomal RNA [K01981]
  120910938: 5S ribosomal RNA [K01981]
  120910939: 5S ribosomal RNA [K01981]
  120910940: 5S ribosomal RNA [K01981]
  120910941: 5S ribosomal RNA [K01981]
  120910942: 5S ribosomal RNA [K01981]
  120910943: 5S ribosomal RNA [K01981]
  120910944: 5S ribosomal RNA [K01981]
  120910945: 5S ribosomal RNA [K01981]
  120910946: 5S ribosomal RNA [K01981]
  120910947: 5S ribosomal RNA [K01981]
  120910948: 5S ribosomal RNA [K01981]
  120910949: 5S ribosomal RNA [K01981]
  120910951: 5S ribosomal RNA [K01981]
  120910952: 5S ribosomal RNA [K01981]
  120910953: 5S ribosomal RNA [K01981]
  120910954: 5S ribosomal RNA [K01981]
  120910955: 5S ribosomal RNA [K01981]
  120910956: 5S ribosomal RNA [K01981]
  120910957: 5S ribosomal RNA [K01981]
  120910958: 5S ribosomal RNA [K01981]
  120910959: 5S ribosomal RNA [K01981]
  120910960: 5S ribosomal RNA [K01981]
  120910961: 5S ribosomal RNA [K01981]
  120910962: 5S ribosomal RNA [K01981]
  120910963: 5S ribosomal RNA [K01981]
  120910964: 5S ribosomal RNA [K01981]
  120910965: 5S ribosomal RNA [K01981]
  120910967: 5S ribosomal RNA [K01981]
  120910968: 5S ribosomal RNA [K01981]
  120910969: 5S ribosomal RNA [K01981]
  120910970: 5S ribosomal RNA [K01981]
  120910971: 5S ribosomal RNA [K01981]
  120910972: 5S ribosomal RNA [K01981]
  120910973: 5S ribosomal RNA [K01981]
  120910974: 5S ribosomal RNA [K01981]
  120910975: 5S ribosomal RNA [K01981]
  120910976: 5S ribosomal RNA [K01981]
  120910977: 5S ribosomal RNA [K01981]
  120910978: 5S ribosomal RNA [K01981]
  120910979: 5S ribosomal RNA [K01981]
  120910980: 5S ribosomal RNA [K01981]
  120910981: 5S ribosomal RNA [K01981]
  120910983: 5S ribosomal RNA [K01981]
  120910984: 5S ribosomal RNA [K01981]
  120910985: 5S ribosomal RNA [K01981]
  120910986: 5S ribosomal RNA [K01981]
  120910987: 5S ribosomal RNA [K01981]
  120910988: 5S ribosomal RNA [K01981]
  120910989: 5S ribosomal RNA [K01981]
  120910990: 5S ribosomal RNA [K01981]
  120910991: 5S ribosomal RNA [K01981]
  120910992: 5S ribosomal RNA [K01981]
  120910993: 5S ribosomal RNA [K01981]
  120910994: 5S ribosomal RNA [K01981]
  120910995: 5S ribosomal RNA [K01981]
  120910996: 5S ribosomal RNA [K01981]
  120910997: 5S ribosomal RNA [K01981]
  120910999: 5S ribosomal RNA [K01981]
  120911000: 5S ribosomal RNA [K01981]
  120911001: 5S ribosomal RNA [K01981]
  120911002: 5S ribosomal RNA [K01981]
  120911003: 5S ribosomal RNA [K01981]
  120911004: 5S ribosomal RNA [K01981]
  120911005: 5S ribosomal RNA [K01981]
  120911006: 5S ribosomal RNA [K01981]
  120911007: 5S ribosomal RNA [K01981]
  120911008: 5S ribosomal RNA [K01981]
  120911009: 5S ribosomal RNA [K01981]
  120911010: 5S ribosomal RNA [K01981]
  120911011: 5S ribosomal RNA [K01981]
  120911012: 5S ribosomal RNA [K01981]
  120911013: 5S ribosomal RNA [K01981]
  120911014: 5S ribosomal RNA [K01981]
  120911015: 5S ribosomal RNA [K01981]
  120911016: 5S ribosomal RNA [K01981]
  120911017: 5S ribosomal RNA [K01981]
  120911018: 5S ribosomal RNA [K01981]
  120911019: 5S ribosomal RNA [K01981]
  120911020: 5S ribosomal RNA [K01981]
  120911021: 5S ribosomal RNA [K01981]
  120911022: 5S ribosomal RNA [K01981]
  120911023: 5S ribosomal RNA [K01981]
  120911024: 5S ribosomal RNA [K01981]
  120911025: 5S ribosomal RNA [K01981]
  120911026: 5S ribosomal RNA [K01981]
  120911027: 5S ribosomal RNA [K01981]
  120911028: 5S ribosomal RNA [K01981]
  120911029: 5S ribosomal RNA [K01981]
  120911030: 5S ribosomal RNA [K01981]
  120911031: 5S ribosomal RNA [K01981]
  120911032: 5S ribosomal RNA [K01981]
  120911033: 5S ribosomal RNA [K01981]
  120911034: 5S ribosomal RNA [K01981]
  120911035: 5S ribosomal RNA [K01981]
  120911036: 5S ribosomal RNA [K01981]
  120911037: 5S ribosomal RNA [K01981]
  120911038: 5S ribosomal RNA [K01981]
  120911039: 5S ribosomal RNA [K01981]
  120911040: 5S ribosomal RNA [K01981]
  120911041: 5S ribosomal RNA [K01981]
  120911042: 5S ribosomal RNA [K01981]
  120911043: 5S ribosomal RNA [K01981]
  120911046: 5S ribosomal RNA [K01981]
  120911047: 5S ribosomal RNA [K01981]
  120911048: 5S ribosomal RNA [K01981]
  120911049: 5S ribosomal RNA [K01981]
  120911050: 5S ribosomal RNA [K01981]
  120911051: 5S ribosomal RNA [K01981]
  120911052: 5S ribosomal RNA [K01981]
  120911053: 5S ribosomal RNA [K01981]
  120911054: 5S ribosomal RNA [K01981]
  120911055: 5S ribosomal RNA [K01981]
  120911056: 5S ribosomal RNA [K01981]
  120911057: 5S ribosomal RNA [K01981]
  120911058: 5S ribosomal RNA [K01981]
  120911059: 5S ribosomal RNA [K01981]
  120911060: 5S ribosomal RNA [K01981]
  120911062: 5S ribosomal RNA [K01981]
  120911063: 5S ribosomal RNA [K01981]
  120911064: 5S ribosomal RNA [K01981]
  120911065: 5S ribosomal RNA [K01981]
  120911066: 5S ribosomal RNA [K01981]
  120911067: 5S ribosomal RNA [K01981]
  120911068: 5S ribosomal RNA [K01981]
  120911069: 5S ribosomal RNA [K01981]
  120911070: 5S ribosomal RNA [K01981]
  120911071: 5S ribosomal RNA [K01981]
  120911073: 5S ribosomal RNA [K01981]
  120911074: 5S ribosomal RNA [K01981]
  120911075: 5S ribosomal RNA [K01981]
  120911076: 5S ribosomal RNA [K01981]
  120911077: 5S ribosomal RNA [K01981]
  120911078: 5S ribosomal RNA [K01981]
  120911079: 5S ribosomal RNA [K01981]
  120911080: 5S ribosomal RNA [K01981]
  120911081: 5S ribosomal RNA [K01981]
  120911082: 5S ribosomal RNA [K01981]
  120911083: 5S ribosomal RNA [K01981]
  120911084: 5S ribosomal RNA [K01981]
  120911085: 5S ribosomal RNA [K01981]
  120911086: 5S ribosomal RNA [K01981]
  120911087: 5S ribosomal RNA [K01981]
  120911089: 5S ribosomal RNA [K01981]
  120911090: 5S ribosomal RNA [K01981]
  120911091: 5S ribosomal RNA [K01981]
  120911092: 5S ribosomal RNA [K01981]
  120911093: 5S ribosomal RNA [K01981]
  120911094: 5S ribosomal RNA [K01981]
  120911095: 5S ribosomal RNA [K01981]
  120911096: 5S ribosomal RNA [K01981]
  120911097: 5S ribosomal RNA [K01981]
  120911098: 5S ribosomal RNA [K01981]
  120911100: 5S ribosomal RNA [K01981]
  120911101: 5S ribosomal RNA [K01981]
  120911102: 5S ribosomal RNA [K01981]
  120911103: 5S ribosomal RNA [K01981]
  120911104: 5S ribosomal RNA [K01981]
  120911105: 5S ribosomal RNA [K01981]
  120911106: 5S ribosomal RNA [K01981]
  120911107: 5S ribosomal RNA [K01981]
  120911108: 5S ribosomal RNA [K01981]
  120911109: 5S ribosomal RNA [K01981]
  120911111: 5S ribosomal RNA [K01981]
  120911112: 5S ribosomal RNA [K01981]
  120911113: 5S ribosomal RNA [K01981]
  120911114: 5S ribosomal RNA [K01981]
  120911115: 5S ribosomal RNA [K01981]
  120911116: 5S ribosomal RNA [K01981]
  120911117: 5S ribosomal RNA [K01981]
  120911118: 5S ribosomal RNA [K01981]
  120911119: 5S ribosomal RNA [K01981]
  120911120: 5S ribosomal RNA [K01981]
  120911121: 5S ribosomal RNA [K01981]
  120911122: 5S ribosomal RNA [K01981]
  120911123: 5S ribosomal RNA [K01981]
  120911124: 5S ribosomal RNA [K01981]
  120911125: 5S ribosomal RNA [K01981]
  120911127: 5S ribosomal RNA [K01981]
  120911128: 5S ribosomal RNA [K01981]
  120911129: 5S ribosomal RNA [K01981]
  120911130: 5S ribosomal RNA [K01981]
  120911131: 5S ribosomal RNA [K01981]
  120911132: 5S ribosomal RNA [K01981]
  120911133: 5S ribosomal RNA [K01981]
  120911134: 5S ribosomal RNA [K01981]
  120911135: 5S ribosomal RNA [K01981]
  120911136: 5S ribosomal RNA [K01981]
  120911137: 5S ribosomal RNA [K01981]
  120911138: 5S ribosomal RNA [K01981]
  120911139: 5S ribosomal RNA [K01981]
  120911140: 5S ribosomal RNA [K01981]
  120911141: 5S ribosomal RNA [K01981]
  120911143: 5S ribosomal RNA [K01981]
  120911144: 5S ribosomal RNA [K01981]
  120911145: 5S ribosomal RNA [K01981]
  120911146: 5S ribosomal RNA [K01981]
  120911147: 5S ribosomal RNA [K01981]
  120911148: 5S ribosomal RNA [K01981]
  120911149: 5S ribosomal RNA [K01981]
  120911150: 5S ribosomal RNA [K01981]
  120911151: 5S ribosomal RNA [K01981]
  120911152: 5S ribosomal RNA [K01981]
  120911153: 5S ribosomal RNA [K01981]
  120911154: 5S ribosomal RNA [K01981]
  120911155: 5S ribosomal RNA [K01981]
  120911156: 5S ribosomal RNA [K01981]
  120911157: 5S ribosomal RNA [K01981]
  120911158: 5S ribosomal RNA [K01981]
  120911159: 5S ribosomal RNA [K01981]
  120911160: 5S ribosomal RNA [K01981]
  120911161: 5S ribosomal RNA [K01981]
  120911162: 5S ribosomal RNA [K01981]
  120911163: 5S ribosomal RNA [K01981]
  120911164: 5S ribosomal RNA [K01981]
  120911165: 5S ribosomal RNA [K01981]
  120911166: 5S ribosomal RNA [K01981]
  120911167: 5S ribosomal RNA [K01981]
  120911168: 5S ribosomal RNA [K01981]
  120911169: 5S ribosomal RNA [K01981]
  120911170: 5S ribosomal RNA [K01981]
  120911171: 5S ribosomal RNA [K01981]
  120911172: 5S ribosomal RNA [K01981]
  120911173: 5S ribosomal RNA [K01981]
  120911174: 5S ribosomal RNA [K01981]
  120911175: 5S ribosomal RNA [K01981]
  120911176: 5S ribosomal RNA [K01981]
  120911177: 5S ribosomal RNA [K01981]
  120911178: 5S ribosomal RNA [K01981]
  120911179: 5S ribosomal RNA [K01981]
  120911180: 5S ribosomal RNA [K01981]
  120911181: 5S ribosomal RNA [K01981]
  120911182: 5S ribosomal RNA [K01981]
  120911184: 5S ribosomal RNA [K01981]
  120911185: 5S ribosomal RNA [K01981]
  120911186: 5S ribosomal RNA [K01981]
  120911187: 5S ribosomal RNA [K01981]
  120911188: 5S ribosomal RNA [K01981]
  120911189: 5S ribosomal RNA [K01981]
  120911190: 5S ribosomal RNA [K01981]
  120911191: 5S ribosomal RNA [K01981]
  120911192: 5S ribosomal RNA [K01981]
  120911193: 5S ribosomal RNA [K01981]
  120911194: 5S ribosomal RNA [K01981]
  120911195: 5S ribosomal RNA [K01981]
  120911196: 5S ribosomal RNA [K01981]
  120911197: 5S ribosomal RNA [K01981]
  120911198: 5S ribosomal RNA [K01981]
  120911200: 5S ribosomal RNA [K01981]
  120911201: 5S ribosomal RNA [K01981]
  120911202: 5S ribosomal RNA [K01981]
  120911203: 5S ribosomal RNA [K01981]
  120911204: 5S ribosomal RNA [K01981]
  120911206: 5S ribosomal RNA [K01981]
  120911207: 5S ribosomal RNA [K01981]
  120911208: 5S ribosomal RNA [K01981]
  120911209: 5S ribosomal RNA [K01981]
  120911210: 5S ribosomal RNA [K01981]
  120911211: 5S ribosomal RNA [K01981]
  120911212: 5S ribosomal RNA [K01981]
  120911213: 5S ribosomal RNA [K01981]
  120911214: 5S ribosomal RNA [K01981]
  120911215: 5S ribosomal RNA [K01981]
  120911216: 5S ribosomal RNA [K01981]
  120911217: 5S ribosomal RNA [K01981]
  120911218: 5S ribosomal RNA [K01981]
  120911219: 5S ribosomal RNA [K01981]
  120911220: 5S ribosomal RNA [K01981]
  120911221: 5S ribosomal RNA [K01981]
  120911222: 5S ribosomal RNA [K01981]
  120911223: 5S ribosomal RNA [K01981]
  120911224: 5S ribosomal RNA [K01981]
  120911225: 5S ribosomal RNA [K01981]
  120911226: 5S ribosomal RNA [K01981]
  120911227: 5S ribosomal RNA [K01981]
  120911228: 5S ribosomal RNA [K01981]
  120911229: 5S ribosomal RNA [K01981]
  120911230: 5S ribosomal RNA [K01981]
  120911232: 5S ribosomal RNA [K01981]
  120911233: 5S ribosomal RNA [K01981]
  120911234: 5S ribosomal RNA [K01981]
  120911235: 5S ribosomal RNA [K01981]
  120911236: 5S ribosomal RNA [K01981]
  120911237: 5S ribosomal RNA [K01981]
  120911238: 5S ribosomal RNA [K01981]
  120911239: 5S ribosomal RNA [K01981]
  120911240: 5S ribosomal RNA [K01981]
  120911241: 5S ribosomal RNA [K01981]
  120911242: 5S ribosomal RNA [K01981]
  120911243: 5S ribosomal RNA [K01981]
  120911244: 5S ribosomal RNA [K01981]
  120911245: 5S ribosomal RNA [K01981]
  120911246: 5S ribosomal RNA [K01981]
  120911248: 5S ribosomal RNA [K01981]
  120911249: 5S ribosomal RNA [K01981]
  120911250: 5S ribosomal RNA [K01981]
  120911251: 5S ribosomal RNA [K01981]
  120911252: 5S ribosomal RNA [K01981]
  120911253: 5S ribosomal RNA [K01981]
  120911254: 5S ribosomal RNA [K01981]
  120911255: 5S ribosomal RNA [K01981]
  120911256: 5S ribosomal RNA [K01981]
  120911257: 5S ribosomal RNA [K01981]
  120911258: 5S ribosomal RNA [K01981]
  120911259: 5S ribosomal RNA [K01981]
  120911260: 5S ribosomal RNA [K01981]
  120911261: 5S ribosomal RNA [K01981]
  120911262: 5S ribosomal RNA [K01981]
  120911264: 5S ribosomal RNA [K01981]
  120911265: 5S ribosomal RNA [K01981]
  120911266: 5S ribosomal RNA [K01981]
  120911267: 5S ribosomal RNA [K01981]
  120911268: 5S ribosomal RNA [K01981]
  120911269: 5S ribosomal RNA [K01981]
  120911270: 5S ribosomal RNA [K01981]
  120911271: 5S ribosomal RNA [K01981]
  120911272: 5S ribosomal RNA [K01981]
  120911273: 5S ribosomal RNA [K01981]
  120911275: 5S ribosomal RNA [K01981]
  120911276: 5S ribosomal RNA [K01981]
  120911277: 5S ribosomal RNA [K01981]
  120911278: 5S ribosomal RNA [K01981]
  120911279: 5S ribosomal RNA [K01981]
  120911280: 5S ribosomal RNA [K01981]
  120911281: 5S ribosomal RNA [K01981]
  120911282: 5S ribosomal RNA [K01981]
  120911283: 5S ribosomal RNA [K01981]
  120911284: 5S ribosomal RNA [K01981]
  120911285: 5S ribosomal RNA [K01981]
  120911286: 5S ribosomal RNA [K01981]
  120911287: 5S ribosomal RNA [K01981]
  120911288: 5S ribosomal RNA [K01981]
  120911289: 5S ribosomal RNA [K01981]
  120911290: 5S ribosomal RNA [K01981]
  120911291: 5S ribosomal RNA [K01981]
  120911292: 5S ribosomal RNA [K01981]
  120911293: 5S ribosomal RNA [K01981]
  120911294: 5S ribosomal RNA [K01981]
  120911295: 5S ribosomal RNA [K01981]
  120911296: 5S ribosomal RNA [K01981]
  120911297: 5S ribosomal RNA [K01981]
  120911298: 5S ribosomal RNA [K01981]
  120911299: 5S ribosomal RNA [K01981]
  120911301: 5S ribosomal RNA [K01981]
  120911302: 5S ribosomal RNA [K01981]
  120911303: 5S ribosomal RNA [K01981]
  120911304: 5S ribosomal RNA [K01981]
  120911305: 5S ribosomal RNA [K01981]
  120911306: 5S ribosomal RNA [K01981]
  120911307: 5S ribosomal RNA [K01981]
  120911308: 5S ribosomal RNA [K01981]
  120911309: 5S ribosomal RNA [K01981]
  120911310: 5S ribosomal RNA [K01981]
  120911311: 5S ribosomal RNA [K01981]
  120911312: 5S ribosomal RNA [K01981]
  120911313: 5S ribosomal RNA [K01981]
  120911314: 5S ribosomal RNA [K01981]
  120911315: 5S ribosomal RNA [K01981]
  120911316: 5S ribosomal RNA [K01981]
  120911317: 5S ribosomal RNA [K01981]
  120911318: 5S ribosomal RNA [K01981]
  120911319: 5S ribosomal RNA [K01981]
  120911320: 5S ribosomal RNA [K01981]
  120911321: 5S ribosomal RNA [K01981]
  120911322: 5S ribosomal RNA [K01981]
  120911323: 5S ribosomal RNA [K01981]
  120911324: 5S ribosomal RNA [K01981]
  120911325: 5S ribosomal RNA [K01981]
  120911326: 5S ribosomal RNA [K01981]
  120911327: 5S ribosomal RNA [K01981]
  120911328: 5S ribosomal RNA [K01981]
  120911329: 5S ribosomal RNA [K01981]
  120911330: 5S ribosomal RNA [K01981]
  120911332: 5S ribosomal RNA [K01981]
  120911333: 5S ribosomal RNA [K01981]
  120911334: 5S ribosomal RNA [K01981]
  120911335: 5S ribosomal RNA [K01981]
  120911336: 5S ribosomal RNA [K01981]
  120911337: 5S ribosomal RNA [K01981]
  120911338: 5S ribosomal RNA [K01981]
  120911339: 5S ribosomal RNA [K01981]
  120911340: 5S ribosomal RNA [K01981]
  120911341: 5S ribosomal RNA [K01981]
  120911342: 5S ribosomal RNA [K01981]
  120911343: 5S ribosomal RNA [K01981]
  120911344: 5S ribosomal RNA [K01981]
  120911345: 5S ribosomal RNA [K01981]
  120911346: 5S ribosomal RNA [K01981]
  120911347: 5S ribosomal RNA [K01981]
  120911348: 5S ribosomal RNA [K01981]
  120911349: 5S ribosomal RNA [K01981]
  120911350: 5S ribosomal RNA [K01981]
  120911351: 5S ribosomal RNA [K01981]
  120911352: 5S ribosomal RNA [K01981]
  120911353: 5S ribosomal RNA [K01981]
  120911354: 5S ribosomal RNA [K01981]
  120911355: 5S ribosomal RNA [K01981]
  120911356: 5S ribosomal RNA [K01981]
  120911358: 5S ribosomal RNA [K01981]
  120911359: 5S ribosomal RNA [K01981]
  120911360: 5S ribosomal RNA [K01981]
  120911361: 5S ribosomal RNA [K01981]
  120911362: 5S ribosomal RNA [K01981]
  120911364: 5S ribosomal RNA [K01981]
  120911365: 5S ribosomal RNA [K01981]
  120911366: 5S ribosomal RNA [K01981]
  120911367: 5S ribosomal RNA [K01981]
  120911368: 5S ribosomal RNA [K01981]
  120911369: 5S ribosomal RNA [K01981]
  120911370: 5S ribosomal RNA [K01981]
  120911371: 5S ribosomal RNA [K01981]
  120911372: 5S ribosomal RNA [K01981]
  120911373: 5S ribosomal RNA [K01981]
  120911375: 5S ribosomal RNA [K01981]
  120911376: 5S ribosomal RNA [K01981]
  120911377: 5S ribosomal RNA [K01981]
  120911378: 5S ribosomal RNA [K01981]
  120911379: 5S ribosomal RNA [K01981]
  120911380: 5S ribosomal RNA [K01981]
  120911381: 5S ribosomal RNA [K01981]
  120911382: 5S ribosomal RNA [K01981]
  120911383: 5S ribosomal RNA [K01981]
  120911384: 5S ribosomal RNA [K01981]
  120911386: 5S ribosomal RNA [K01981]
  120911387: 5S ribosomal RNA [K01981]
  120911388: 5S ribosomal RNA [K01981]
  120911389: 5S ribosomal RNA [K01981]
  120911390: 5S ribosomal RNA [K01981]
  120911391: 5S ribosomal RNA [K01981]
  120911392: 5S ribosomal RNA [K01981]
  120911393: 5S ribosomal RNA [K01981]
  120911394: 5S ribosomal RNA [K01981]
  120911395: 5S ribosomal RNA [K01981]
  120911397: 5S ribosomal RNA [K01981]
  120911398: 5S ribosomal RNA [K01981]
  120911399: 5S ribosomal RNA [K01981]
  120911400: 5S ribosomal RNA [K01981]
  120911401: 5S ribosomal RNA [K01981]
  120911402: 5S ribosomal RNA [K01981]
  120911403: 5S ribosomal RNA [K01981]
  120911404: 5S ribosomal RNA [K01981]
  120911405: 5S ribosomal RNA [K01981]
  120911406: 5S ribosomal RNA [K01981]
  120911407: 5S ribosomal RNA [K01981]
  120911408: 5S ribosomal RNA [K01981]
  120911409: 5S ribosomal RNA [K01981]
  120911410: 5S ribosomal RNA [K01981]
  120911411: 5S ribosomal RNA [K01981]
  120911413: 5S ribosomal RNA [K01981]
  120911414: 5S ribosomal RNA [K01981]
  120911415: 5S ribosomal RNA [K01981]
  120911416: 5S ribosomal RNA [K01981]
  120911417: 5S ribosomal RNA [K01981]
  120911418: 5S ribosomal RNA [K01981]
  120911419: 5S ribosomal RNA [K01981]
  120911420: 5S ribosomal RNA [K01981]
  120911421: 5S ribosomal RNA [K01981]
  120911422: 5S ribosomal RNA [K01981]
  120911423: 5S ribosomal RNA [K01981]
  120911424: 5S ribosomal RNA [K01981]
  120911425: 5S ribosomal RNA [K01981]
  120911426: 5S ribosomal RNA [K01981]
  120911427: 5S ribosomal RNA [K01981]
  120911429: 5S ribosomal RNA [K01981]
  120911430: 5S ribosomal RNA [K01981]
  120911431: 5S ribosomal RNA [K01981]
  120911432: 5S ribosomal RNA [K01981]
  120911433: 5S ribosomal RNA [K01981]
  120911434: 5S ribosomal RNA [K01981]
  120911435: 5S ribosomal RNA [K01981]
  120911436: 5S ribosomal RNA [K01981]
  120911437: 5S ribosomal RNA [K01981]
  120911438: 5S ribosomal RNA [K01981]
  120911439: 5S ribosomal RNA [K01981]
  120911440: 5S ribosomal RNA [K01981]
  120911441: 5S ribosomal RNA [K01981]
  120911442: 5S ribosomal RNA [K01981]
  120911443: 5S ribosomal RNA [K01981]
  120911445: 5S ribosomal RNA [K01981]
  120911446: 5S ribosomal RNA [K01981]
  120911447: 5S ribosomal RNA [K01981]
  120911448: 5S ribosomal RNA [K01981]
  120911449: 5S ribosomal RNA [K01981]
  120911450: 5S ribosomal RNA [K01981]
  120911451: 5S ribosomal RNA [K01981]
  120911452: 5S ribosomal RNA [K01981]
  120911453: 5S ribosomal RNA [K01981]
  120911454: 5S ribosomal RNA [K01981]
  120911455: 5S ribosomal RNA [K01981]
  120911456: 5S ribosomal RNA [K01981]
  120911457: 5S ribosomal RNA [K01981]
  120911458: 5S ribosomal RNA [K01981]
  120911459: 5S ribosomal RNA [K01981]
  120911460: 5S ribosomal RNA [K01981]
  120911461: 5S ribosomal RNA [K01981]
  120911462: 5S ribosomal RNA [K01981]
  120911463: 5S ribosomal RNA [K01981]
  120911464: 5S ribosomal RNA [K01981]
  120911465: 5S ribosomal RNA [K01981]
  120911466: 5S ribosomal RNA [K01981]
  120911467: 5S ribosomal RNA [K01981]
  120911468: 5S ribosomal RNA [K01981]
  120911469: 5S ribosomal RNA [K01981]
  120911471: 5S ribosomal RNA [K01981]
  120911472: 5S ribosomal RNA [K01981]
  120911473: 5S ribosomal RNA [K01981]
  120911474: 5S ribosomal RNA [K01981]
  120911475: 5S ribosomal RNA [K01981]
  120911476: 5S ribosomal RNA [K01981]
  120911477: 5S ribosomal RNA [K01981]
  120911478: 5S ribosomal RNA [K01981]
  120911479: 5S ribosomal RNA [K01981]
  120911480: 5S ribosomal RNA [K01981]
  120911482: 5S ribosomal RNA [K01981]
  120911483: 5S ribosomal RNA [K01981]
  120911484: 5S ribosomal RNA [K01981]
  120911485: 5S ribosomal RNA [K01981]
  120911486: 5S ribosomal RNA [K01981]
  120911487: 5S ribosomal RNA [K01981]
  120911488: 5S ribosomal RNA [K01981]
  120911489: 5S ribosomal RNA [K01981]
  120911490: 5S ribosomal RNA [K01981]
  120911491: 5S ribosomal RNA [K01981]
  120911492: 5S ribosomal RNA [K01981]
  120911493: 5S ribosomal RNA [K01981]
  120911494: 5S ribosomal RNA [K01981]
  120911495: 5S ribosomal RNA [K01981]
  120911496: 5S ribosomal RNA [K01981]
  120911498: 5S ribosomal RNA [K01981]
  120911499: 5S ribosomal RNA [K01981]
  120911500: 5S ribosomal RNA [K01981]
  120911501: 5S ribosomal RNA [K01981]
  120911502: 5S ribosomal RNA [K01981]
  120911503: 5S ribosomal RNA [K01981]
  120911504: 5S ribosomal RNA [K01981]
  120911505: 5S ribosomal RNA [K01981]
  120911506: 5S ribosomal RNA [K01981]
  120911507: 5S ribosomal RNA [K01981]
  120911508: 5S ribosomal RNA [K01981]
  120911509: 5S ribosomal RNA [K01981]
  120911510: 5S ribosomal RNA [K01981]
  120911511: 5S ribosomal RNA [K01981]
  120911512: 5S ribosomal RNA [K01981]
  120911513: 5S ribosomal RNA [K01981]
  120911514: 5S ribosomal RNA [K01981]
  120911515: 5S ribosomal RNA [K01981]
  120911516: 5S ribosomal RNA [K01981]
  120911517: 5S ribosomal RNA [K01981]
  120911519: 5S ribosomal RNA [K01981]
  120911520: 5S ribosomal RNA [K01981]
  120911521: 5S ribosomal RNA [K01981]
  120911522: 5S ribosomal RNA [K01981]
  120911523: 5S ribosomal RNA [K01981]
  120911525: 5S ribosomal RNA [K01981]
  120911526: 5S ribosomal RNA [K01981]
  120911527: 5S ribosomal RNA [K01981]
  120911528: 5S ribosomal RNA [K01981]
  120911529: 5S ribosomal RNA [K01981]
  120911531: 5S ribosomal RNA [K01981]
  120911532: 5S ribosomal RNA [K01981]
  120911533: 5S ribosomal RNA [K01981]
  120911534: 5S ribosomal RNA [K01981]
  120911535: 5S ribosomal RNA [K01981]
  120911536: 5S ribosomal RNA [K01981]
  120911537: 5S ribosomal RNA [K01981]
  120911538: 5S ribosomal RNA [K01981]
  120911539: 5S ribosomal RNA [K01981]
  120911540: 5S ribosomal RNA [K01981]
  120911541: 5S ribosomal RNA [K01981]
  120911542: 5S ribosomal RNA [K01981]
  120911543: 5S ribosomal RNA [K01981]
  120911544: 5S ribosomal RNA [K01981]
  120911545: 5S ribosomal RNA [K01981]
  120911546: 5S ribosomal RNA [K01981]
  120911547: 5S ribosomal RNA [K01981]
  120911548: 5S ribosomal RNA [K01981]
  120911549: 5S ribosomal RNA [K01981]
  120911550: 5S ribosomal RNA [K01981]
  120911551: 5S ribosomal RNA [K01981]
  120911552: 5S ribosomal RNA [K01981]
  120911553: 5S ribosomal RNA [K01981]
  120911554: 5S ribosomal RNA [K01981]
  120911555: 5S ribosomal RNA [K01981]
  120911557: 5S ribosomal RNA [K01981]
  120911558: 5S ribosomal RNA [K01981]
  120911559: 5S ribosomal RNA [K01981]
  120911560: 5S ribosomal RNA [K01981]
  120911561: 5S ribosomal RNA [K01981]
  120911562: 5S ribosomal RNA [K01981]
  120911563: 5S ribosomal RNA [K01981]
  120911564: 5S ribosomal RNA [K01981]
  120911565: 5S ribosomal RNA [K01981]
  120911566: 5S ribosomal RNA [K01981]
  120911567: 5S ribosomal RNA [K01981]
  120911568: 5S ribosomal RNA [K01981]
  120911569: 5S ribosomal RNA [K01981]
  120911570: 5S ribosomal RNA [K01981]
  120911571: 5S ribosomal RNA [K01981]
  120911573: 5S ribosomal RNA [K01981]
  120911574: 5S ribosomal RNA [K01981]
  120911575: 5S ribosomal RNA [K01981]
  120911576: 5S ribosomal RNA [K01981]
  120911577: 5S ribosomal RNA [K01981]
  120911578: 5S ribosomal RNA [K01981]
  120911579: 5S ribosomal RNA [K01981]
  120911580: 5S ribosomal RNA [K01981]
  120911581: 5S ribosomal RNA [K01981]
  120911582: 5S ribosomal RNA [K01981]
  120911583: 5S ribosomal RNA [K01981]
  120911584: 5S ribosomal RNA [K01981]
  120911585: 5S ribosomal RNA [K01981]
  120911586: 5S ribosomal RNA [K01981]
  120911587: 5S ribosomal RNA [K01981]
  120911589: 5S ribosomal RNA [K01981]
  120911590: 5S ribosomal RNA [K01981]
  120911591: 5S ribosomal RNA [K01981]
  120911592: 5S ribosomal RNA [K01981]
  120911593: 5S ribosomal RNA [K01981]
  120911594: 5S ribosomal RNA [K01981]
  120911595: 5S ribosomal RNA [K01981]
  120911596: 5S ribosomal RNA [K01981]
  120911597: 5S ribosomal RNA [K01981]
  120911598: 5S ribosomal RNA [K01981]
  120911599: 5S ribosomal RNA [K01981]
  120911600: 5S ribosomal RNA [K01981]
  120911601: 5S ribosomal RNA [K01981]
  120911602: 5S ribosomal RNA [K01981]
  120911603: 5S ribosomal RNA [K01981]
  120911605: 5S ribosomal RNA [K01981]
  120911606: 5S ribosomal RNA [K01981]
  120911607: 5S ribosomal RNA [K01981]
  120911608: 5S ribosomal RNA [K01981]
  120911609: 5S ribosomal RNA [K01981]
  120911610: 5S ribosomal RNA [K01981]
  120911611: 5S ribosomal RNA [K01981]
  120911612: 5S ribosomal RNA [K01981]
  120911613: 5S ribosomal RNA [K01981]
  120911614: 5S ribosomal RNA [K01981]
  120911615: 5S ribosomal RNA [K01981]
  120911616: 5S ribosomal RNA [K01981]
  120911617: 5S ribosomal RNA [K01981]
  120911618: 5S ribosomal RNA [K01981]
  120911619: 5S ribosomal RNA [K01981]
  120911620: 5S ribosomal RNA [K01981]
  120911621: 5S ribosomal RNA [K01981]
  120911622: 5S ribosomal RNA [K01981]
  120911623: 5S ribosomal RNA [K01981]
  120911624: 5S ribosomal RNA [K01981]
  120911625: 5S ribosomal RNA [K01981]
  120911626: 5S ribosomal RNA [K01981]
  120911627: 5S ribosomal RNA [K01981]
  120911628: 5S ribosomal RNA [K01981]
  120911629: 5S ribosomal RNA [K01981]
  120911630: 5S ribosomal RNA [K01981]
  120911631: 5S ribosomal RNA [K01981]
  120911632: 5S ribosomal RNA [K01981]
  120911633: 5S ribosomal RNA [K01981]
  120911634: 5S ribosomal RNA [K01981]
  120911635: 5S ribosomal RNA [K01981]
  120911636: 5S ribosomal RNA [K01981]
  120911637: 5S ribosomal RNA [K01981]
  120911638: 5S ribosomal RNA [K01981]
  120911639: 5S ribosomal RNA [K01981]
  120911640: 5S ribosomal RNA [K01981]
  120911641: 5S ribosomal RNA [K01981]
  120911642: 5S ribosomal RNA [K01981]
  120911643: 5S ribosomal RNA [K01981]
  120911644: 5S ribosomal RNA [K01981]
  120911646: 5S ribosomal RNA [K01981]
  120911647: 5S ribosomal RNA [K01981]
  120911648: 5S ribosomal RNA [K01981]
  120911649: 5S ribosomal RNA [K01981]
  120911650: 5S ribosomal RNA [K01981]
  120911651: 5S ribosomal RNA [K01981]
  120911652: 5S ribosomal RNA [K01981]
  120911653: 5S ribosomal RNA [K01981]
  120911654: 5S ribosomal RNA [K01981]
  120911655: 5S ribosomal RNA [K01981]
  120911657: 5S ribosomal RNA [K01981]
  120911658: 5S ribosomal RNA [K01981]
  120911659: 5S ribosomal RNA [K01981]
  120911660: 5S ribosomal RNA [K01981]

The pathway described above: Ribosome - Rana temporaria (common frog)
KEGG pathway rtem03010
Class: Genetic Information Processing > Translation
